A KEGG organism pathway
Organism: Paraurantiacibacter namhicola (Prokaryotes > Bacteria > Alphaproteobacteria > Paraurantiacibacter)
Genes are placed on KEGG's reference pathway by orthology. The organism may not use every step.

Reaction sequence 1:
Step 1: L-Serine <=> O-Acetyl-L-serine. L-Serine + Acetyl-CoA <=> O-Acetyl-L-serine + CoA (R00586, EC 2.3.1.30). Catalysed by serine O-acetyltransferase: cysE (A6F65_02092).
Step 2: O-Acetyl-L-serine + Hydrogen sulfide => L-Cysteine. O-Acetyl-L-serine + Hydrogen sulfide <=> L-Cysteine + Acetate (R00897, EC 2.5.1.47). Catalysed by cysteine synthase: cysK_1 (A6F65_01720), cysK_2 (A6F65_02273).

Reaction sequence 2 (genes listed for only part of it):
Step 1: L-Aspartate => 4-Phospho-L-aspartate. ATP + L-Aspartate <=> ADP + 4-Phospho-L-aspartate (R00480, EC 2.7.2.4). Catalysed by aspartate kinase: ask (A6F65_00166).
Step 2: 4-Phospho-L-aspartate => L-Aspartate 4-semialdehyde. L-Aspartate 4-semialdehyde + Orthophosphate + NADP+ <=> 4-Phospho-L-aspartate + NADPH + H+ (R02291, EC 1.2.1.11). Catalysed by aspartate-semialdehyde dehydrogenase: asd2 (A6F65_01464).
Step 3: L-Aspartate 4-semialdehyde <=> L-Homoserine. L-Homoserine + NAD+ <=> L-Aspartate 4-semialdehyde + NADH + H+ (R01773, EC 1.1.1.3). Catalysed by homoserine dehydrogenase: hom (A6F65_00303). Alternatively: L-Homoserine + NADP+ <=> L-Aspartate 4-semialdehyde + NADPH + H+ (R01775, EC 1.1.1.3). Catalysed by homoserine dehydrogenase: hom.
Step 4: L-Homoserine <=> O-Succinyl-L-homoserine. Succinyl-CoA + L-Homoserine <=> CoA + O-Succinyl-L-homoserine (R01777, EC 2.3.1.46). Catalysed by homoserine O-acetyltransferase/O-succinyltransferase: metX (A6F65_00753).
Step 5: O-Succinyl-L-homoserine => L-Cystathionine. Reaction R03260. No gene is listed for this step.
Step 6: From the product of step 3: L-Homoserine => O-Phospho-L-homoserine. Reaction R01771. No gene is listed for this step.
Step 7: O-Phospho-L-homoserine => L-Cystathionine. Reaction R13363. No gene is listed for this step.
Step 8: L-Cystathionine => L-Homocysteine. L-Cystathionine + H2O <=> L-Homocysteine + Ammonia + Pyruvate (R01286, EC 4.4.1.13). Catalysed by cysteine-S-conjugate beta-lyase: metC (A6F65_02239).
Step 9: L-Homocysteine => L-Methionine. 5-Methyltetrahydrofolate + L-Homocysteine <=> Tetrahydrofolate + L-Methionine (R00946, EC 2.1.1.13). Catalysed by 5-methyltetrahydrofolate--homocysteine methyltransferase: acsE (A6F65_00127), metH_2 (A6F65_02056), metH_3 (A6F65_02057).

Reaction sequence 3 (genes listed for only part of it):
Step 1: L-Methionine => S-Adenosyl-L-methionine. Orthophosphate + Diphosphate + S-Adenosyl-L-methionine <=> ATP + L-Methionine + H2O (R00177, EC 2.5.1.6). Catalysed by S-adenosylmethionine synthetase: metK (A6F65_00216).
Step 2: S-Adenosyl-L-methionine => S-Adenosyl-L-homocysteine. Reaction R04858. No gene is listed for this step.
Step 3: S-Adenosyl-L-homocysteine => L-Homocysteine. S-Adenosyl-L-homocysteine + H2O <=> Adenosine + L-Homocysteine (R00192, EC 3.13.2.1). Catalysed by adenosylhomocysteinase: ahcY (A6F65_01889).
Step 4: L-Serine + L-Homocysteine => L-Cystathionine. Reaction R01290. No gene is listed for this step.

Further reactions:
  5'-Methylthioadenosine => S-Methyl-5-thio-D-ribose 1-phosphate. 5'-Methylthioadenosine + Orthophosphate <=> Adenine + S-Methyl-5-thio-D-ribose 1-phosphate (R01402, EC 2.4.2.28). Catalysed by 5'-methylthioadenosine phosphorylase: mtnP (A6F65_02322); purine-nucleoside/S-methyl-5'-thioadenosine phosphorylase / adenosine deaminase: yfiH (A6F65_00331).
  4-Methylthio-2-oxobutanoic acid => L-Methionine. 4-Methylthio-2-oxobutanoic acid + L-Glutamate <=> L-Methionine + 2-Oxoglutarate (R07396, EC 2.6.1.57). Catalysed by aromatic-amino-acid transaminase: aspC_2 (A6F65_00852).
  L-Methionine => Methanethiol. L-Methionine + H2O <=> Methanethiol + Ammonia + 2-Oxobutanoate (R00654, EC 4.4.1.11). Catalysed by methionine-gamma-lyase: mdeA (A6F65_00999).
  L-Homoserine => O-Acetyl-L-homoserine. Acetyl-CoA + L-Homoserine <=> CoA + O-Acetyl-L-homoserine (R01776, EC 2.3.1.31). Catalysed by homoserine O-acetyltransferase/O-succinyltransferase: metX.
  2-Oxobutanoate <=> (S)-2-Aminobutanoate. (S)-2-Aminobutanoate + 2-Oxoglutarate <=> 2-Oxobutanoate + L-Glutamate (R10991, EC 2.6.1.42). Catalysed by branched-chain amino acid aminotransferase: ilvE (A6F65_01278).
  (S)-2-Aminobutanoate => gamma-L-Glutamyl-L-2-aminobutyrate. ATP + L-Glutamate + (S)-2-Aminobutanoate <=> ADP + Orthophosphate + gamma-L-Glutamyl-L-2-aminobutyrate (R10993, EC 6.3.2.2). Catalysed by glutamate---cysteine ligase: gshA (A6F65_02063).
  O-Succinyl-L-homoserine => L-Homocysteine. O-Succinyl-L-homoserine + Hydrogen sulfide <=> L-Homocysteine + Succinate (R01288, EC 2.5.1.-). Catalysed by O-succinylhomoserine sulfhydrylase: metZ (A6F65_01287).
  L-Cysteine <=> Pyruvate. L-Cysteine + H2O <=> Hydrogen sulfide + Pyruvate + Ammonia (R00782, EC 4.4.1.13). Catalysed by cysteine-S-conjugate beta-lyase: metC.
  3-Sulfino-L-alanine => 3-Sulfinylpyruvate. 3-Sulfino-L-alanine + 2-Oxoglutarate <=> 3-Sulfinylpyruvate + L-Glutamate (R02619, EC 2.6.1.1). Catalysed by aspartate aminotransferase: aspC_1 (A6F65_00628).
  Mercaptopyruvate => Pyruvate. Mercaptopyruvate + Thioredoxin <=> Hydrogen sulfide + Pyruvate + Thioredoxin disulfide (R03105, EC 2.8.1.2). Catalysed by thiosulfate/3-mercaptopyruvate sulfurtransferase: sseA (A6F65_02238).
  L-Cysteine <=> Mercaptopyruvate. L-Cysteine + 2-Oxoglutarate <=> Mercaptopyruvate + Glutamate (R00896, EC 2.6.1.1). Catalysed by aspartate aminotransferase: aspC_1.
  L-Cysteate <=> 3-Sulfopyruvate. L-Cysteate + 2-Oxoglutarate <=> 3-Sulfopyruvate + L-Glutamate (R02433, EC 2.6.1.1). Catalysed by aspartate aminotransferase: aspC_1.
  L-Cystine => Thiocysteine. L-Cystine + H2O <=> Pyruvate + Ammonia + Thiocysteine (R02408, EC 4.4.1.13). Catalysed by cysteine-S-conjugate beta-lyase: metC.
  L-Serine => Dehydroalanine. L-Serine <=> Dehydroalanine + H2O (R00590, EC 4.3.1.17). Catalysed by L-serine dehydratase: sdaA (A6F65_00658).
  O-Phospho-L-serine <=> 3-Phosphonooxypyruvate. O-Phospho-L-serine + 2-Oxoglutarate <=> 3-Phosphonooxypyruvate + L-Glutamate (R04173, EC 2.6.1.52). Catalysed by phosphoserine aminotransferase: serC (A6F65_01074).
  3-Phosphonooxypyruvate <=> 3-Phospho-D-glycerate. 3-Phospho-D-glycerate + NAD+ <=> 3-Phosphonooxypyruvate + NADH + H+ (R01513, EC 1.1.1.95). Catalysed by D-3-phosphoglycerate dehydrogenase / 2-oxoglutarate reductase: serA (A6F65_01075).
  O-Phospho-L-serine => L-Cysteine. O-Phospho-L-serine + Hydrogen sulfide <=> L-Cysteine + Orthophosphate (R07274, EC 2.5.1.47). Catalysed by cysteine synthase: cysK_1, cysK_2.
  L-Methionine S-oxide => L-Methionine. L-Methionine + Thioredoxin disulfide + H2O <=> L-Methionine S-oxide + Thioredoxin (R02025, EC 1.8.4.14). Catalysed by L-methionine (R)-S-oxide reductase: msrC (A6F65_00413).
  (2R)-3-Sulfolactate <=> 3-Sulfopyruvate. (2R)-3-Sulfolactate + NAD+ <=> 3-Sulfopyruvate + NADH + H+ (R07136, EC 1.1.1.37). Catalysed by malate dehydrogenase: mdh (A6F65_01349).

Name of this pathway: Cysteine and methionine metabolism - Paraurantiacibacter namhicola
KEGG pathway anh00270
Class: Metabolism > Amino acid metabolism

Cysteine and methionine are sulfur-containing amino acids. Cysteine is synthesized from serine through different pathways in different organism groups. In bacteria and plants, cysteine is converted from serine (via acetylserine) by transfer of hydrogen sulfide. In animals, methionine-derived homocysteine is used as sulfur source and its condensation product with serine (cystathionine) is converted to cysteine. Cysteine is metabolized to pyruvate in multiple routes. Methionine is an essential amino acid, which animals cannot synthesize. In bacteria and plants, methionine is synthesized from aspartate. S-Adenosylmethionine (SAM), synthesized from methionine and ATP, is a methyl group donor in many important transfer reactions including DNA methylation for regulation of gene expression. SAM may also be used to regenerate methionine in the methionine salvage pathway.

Modules complete in this genome:
  Cysteine biosynthesis, serine => cysteine (M00021)
